Organism: Micromonas commoda
Source: MapMan bin assignment (PLAZA 5.0)

Large subunit (1):
MCO07G210

Small subunit (1):
MCO05G701

MapMan bin: Nucleotide metabolism > pyrimidines > de novo biosynthesis > carbamoyl phosphate synthetase heterodimer
Identifier: 6.2.1.1
Parent bin: Nucleotide metabolism > pyrimidines > de novo biosynthesis
Child terms with annotated genes: Nucleotide metabolism > pyrimidines > de novo biosynthesis > carbamoyl phosphate synthetase heterodimer > large subunit (1); Nucleotide metabolism > pyrimidines > de novo biosynthesis > carbamoyl phosphate synthetase heterodimer > small subunit (1)
